Entner-Doudoroff pathway in Halomonas ventosae

Class: Carbohydrate metabolism. Proteins placed by automatic annotation (unreviewed entries).

Member: phosphogluconate dehydratase (EC 4.2.1.12). Genes: edd (BCL64_103100, A0A2T0VQH8), edd (DFO68_105140, A0A4R6HQM9)
  6-phospho-D-gluconate = 2-dehydro-3-deoxy-6-phospho-D-gluconate + H2O [RHEA:17277]
